RLN2: predicted functional interactions
Reactome functional interaction network. Organism: Homo sapiens.

- RLN2 has a predicted functional interaction (classifier score) with RLN1 (0.92).